# Carbon fixation pathways in prokaryotes - Bordetella bronchialis
KEGG pathway bbro00720
Organism: Bordetella bronchialis (Prokaryotes > Bacteria > Betaproteobacteria > Bordetella)
Projected from a reference pathway through KEGG orthologs, so not all of it need apply to this organism.
Class: Metabolism > Energy metabolism

[Phosphate acetyltransferase-acetate kinase pathway, acetyl-CoA => acetate (module M00579, complete in this genome)]
1) Acetyl-CoA <=> Acetyl phosphate. Acetyl-CoA + Orthophosphate <=> CoA + Acetyl phosphate (R00230, EC 2.3.1.8). Catalysed by phosphate acetyltransferase: BAU06_24325.
2) Acetyl phosphate <=> Acetate. ATP + Acetate <=> ADP + Acetyl phosphate (R00315, EC 2.7.2.1). Catalysed by acetate kinase: BAU06_19385, BAU06_24330.

[Reductive citrate cycle (Arnon-Buchanan cycle) (module M00173, partly present)]
1) Acetyl-CoA => Pyruvate. Reaction R01196 or R10866. No gene is listed for this step.
2) Pyruvate => Phosphoenolpyruvate. ATP + Pyruvate + H2O <=> AMP + Phosphoenolpyruvate + Orthophosphate (R00199, EC 2.7.9.2). Catalysed by pyruvate, water dikinase: BAU06_11695.
3) Phosphoenolpyruvate => Oxaloacetate. Orthophosphate + Oxaloacetate <=> H2O + Phosphoenolpyruvate + CO2 (R00345, EC 4.1.1.31). Catalysed by phosphoenolpyruvate carboxylase: BAU06_10805.
4) Oxaloacetate => (S)-Malate. (S)-Malate + NAD+ <=> Oxaloacetate + NADH + H+ (R00342, EC 1.1.1.37). Catalysed by malate dehydrogenase: BAU06_18345.
5) (S)-Malate <=> Fumarate. (S)-Malate <=> Fumarate + H2O (R01082, EC 4.2.1.2). Catalysed by fumarate hydratase, class I: BAU06_06040, BAU06_12580; fumarate hydratase subunit alpha: BAU06_07365; fumarate hydratase, class II: BAU06_06100.
6) Fumarate <=> Succinate. Quinone + Succinate <=> Hydroquinone + Fumarate (R02164, EC 1.3.5.1). Catalysed by succinate dehydrogenase flavoprotein subunit: BAU06_18325; succinate dehydrogenase iron-sulfur subunit: BAU06_18320; succinate dehydrogenase flavoprotein subunit: BAU06_07375; succinate dehydrogenase iron-sulfur subunit: BAU06_07345; succinate dehydrogenase subunit C: BAU06_07350; succinate dehydrogenase subunit D: BAU06_07355.
7) Succinate => Succinyl-CoA. ATP + Succinate + CoA <=> ADP + Orthophosphate + Succinyl-CoA (R00405, EC 6.2.1.5). Catalysed by succinyl-CoA synthetase alpha subunit: BAU06_09085; succinyl-CoA synthetase beta subunit: BAU06_09080.
8) Succinyl-CoA => 2-Oxoglutarate. Reaction R01197. No gene is listed for this step.
9) 2-Oxoglutarate => Isocitrate. Isocitrate + NADP+ <=> 2-Oxoglutarate + CO2 + NADPH + H+ (R00267, EC 1.1.1.42). Catalysed by isocitrate dehydrogenase: BAU06_01385, BAU06_19635.
10) Isocitrate => cis-Aconitate. Isocitrate <=> cis-Aconitate + H2O (R01900, EC 4.2.1.3). Catalysed by aconitate hydratase: BAU06_04235, BAU06_07690, BAU06_20895; aconitate hydratase 2 / 2-methylisocitrate dehydratase: BAU06_18480.
11) cis-Aconitate => Citrate. Citrate <=> cis-Aconitate + H2O (R01325, EC 4.2.1.3). Catalysed by aconitate hydratase: BAU06_04235, BAU06_07690, BAU06_20895; aconitate hydratase 2 / 2-methylisocitrate dehydratase: BAU06_18480.
12) Citrate => (3S)-Citryl-CoA. Reaction R01322. No gene is listed for this step.
13) (3S)-Citryl-CoA => Oxaloacetate + Acetyl-CoA. Reaction R00354. No gene is listed for this step.

[Further reactions]
  Acetyl-CoA => Malonyl-CoA. ATP + Acetyl-CoA + HCO3- <=> ADP + Orthophosphate + Malonyl-CoA (R00742, EC 6.4.1.2). Catalysed by acetyl-CoA carboxylase, biotin carboxylase subunit: BAU06_22635; acetyl-CoA carboxylase carboxyl transferase subunit alpha: BAU06_07165; acetyl-CoA carboxylase carboxyl transferase subunit beta: BAU06_07780; acetyl-CoA carboxylase biotin carboxyl carrier protein: BAU06_22640.
  L-Malyl-CoA <=> Acetyl-CoA + Glyoxylate (R00473, EC 4.1.3.24). Catalysed by malyl-CoA/(S)-citramalyl-CoA lyase: BAU06_24990.
  Propanoyl-CoA => L-erythro-3-Methylmalyl-CoA. Propanoyl-CoA + Glyoxylate <=> L-erythro-3-Methylmalyl-CoA (R00934, EC 4.1.3.24). Catalysed by malyl-CoA/(S)-citramalyl-CoA lyase: BAU06_24990.
  3-Methylfumaryl-CoA => (3S)-Citramalyl-CoA. 3-Methylfumaryl-CoA + H2O <=> (3S)-Citramalyl-CoA (R09282, EC 4.2.1.153). Catalysed by 3-methylfumaryl-CoA hydratase: BAU06_00055.
  (3S)-Citramalyl-CoA <=> Acetyl-CoA + Pyruvate (R00237, EC 4.1.3.25). Catalysed by malyl-CoA/(S)-citramalyl-CoA lyase: BAU06_24990.
  Acetoacetyl-CoA => Acetyl-CoA. 2 Acetyl-CoA <=> CoA + Acetoacetyl-CoA (R00238, EC 2.3.1.9). Catalysed by acetyl-CoA C-acetyltransferase: BAU06_00520, BAU06_04175, BAU06_08325.
  10-Formyltetrahydrofolate => 5,10-Methenyltetrahydrofolate. 5,10-Methenyltetrahydrofolate + H2O <=> 10-Formyltetrahydrofolate + H+ (R01655, EC 3.5.4.9). Catalysed by methylenetetrahydrofolate dehydrogenase (NADP+) / methenyltetrahydrofolate cyclohydrolase: BAU06_11180.
  5,10-Methenyltetrahydrofolate => 5,10-Methylenetetrahydrofolate. 5,10-Methylenetetrahydrofolate + NADP+ <=> 5,10-Methenyltetrahydrofolate + NADPH (R01220, EC 1.5.1.5). Catalysed by methylenetetrahydrofolate dehydrogenase (NADP+) / methenyltetrahydrofolate cyclohydrolase: BAU06_11180.
  5,10-Methylenetetrahydrofolate => 5-Methyltetrahydrofolate. 5-Methyltetrahydrofolate + NAD+ <=> 5,10-Methylenetetrahydrofolate + NADH + H+ (R07168, EC 1.5.1.54). Catalysed by methylenetetrahydrofolate reductase (NADH): BAU06_24475.
  Acetate => Acetyl-CoA. ATP + Acetate + CoA <=> AMP + Diphosphate + Acetyl-CoA (R00235, EC 6.2.1.1). Catalysed by acetyl-CoA synthetase: BAU06_08060, BAU06_08195.

[Modules complete in this genome]
  Phosphate acetyltransferase-acetate kinase pathway, acetyl-CoA => acetate (M00579)
